A KEGG organism pathway
Organism: Euzebya pacifica (Prokaryotes > Bacteria > Actinomycetota > Euzebya)
Derived from the reference map by orthology, which does not show that the pathway is active here.

Genes
- DVS28_a1953: Arylsulfatase [K01134; EC 3.1.6.8]
- DVS28_a0679: Sulfatase modifying factor 1 precursor (C-alpha-formyglycine-generating enzyme 1) [K13444; EC 1.8.3.7]

The pathway described above: Lysosome - Euzebya pacifica
KEGG pathway euz04142
Class: Cellular Processes > Transport and catabolism

Lysosomes are membrane-delimited organelles in animal cells serving as the cell's main digestive compartment to which all sorts of macromolecules are delivered for degradation. They contain more than 40 hydrolases in an acidic environment (pH of about 5). After synthesis in the ER, lysosomal enzymes are decorated with mannose-6-phosphate residues, which are recognized by mannose-6-phosphate receptors in the trans-Golgi network. They are packaged into clathrin-coated vesicles and are transported to late endosomes. Substances for digestion are acquired by the lysosomes via a series of processes including endocytosis, phagocytosis, and autophagy.
